NAD(+) biosynthesis in Folsomia candida

Class: Cofactor biosynthesis. Proteins placed by automatic annotation (unreviewed entries).

Sub-pathway: NAD(+) from deamido-NAD(+) (L-Gln route)
Step 1 of 1: NAD(+) synthase (glutamine-hydrolyzing) (EC 6.3.5.1). Genes: Fcan01_13268 (A0A226E1U8)
  deamido-NAD(+) + L-glutamine + ATP + H2O = L-glutamate + AMP + diphosphate + NAD(+) + H(+) [RHEA:24384]

Sub-pathway: quinolinate from L-kynurenine
Step 1 of 3: kynurenine 3-monooxygenase (EC 1.14.13.9). Genes: Fcan01_03798 (A0A226F5F6)
  L-kynurenine + NADPH + O2 + H(+) = 3-hydroxy-L-kynurenine + NADP(+) + H2O [RHEA:20545]
Step 2 of 3: kynureninase (EC 3.7.1.3). Genes: Fcan01_09167 (A0A226EDB4)
  L-kynurenine + H2O = anthranilate + L-alanine + H(+) [RHEA:16813]
  3-hydroxy-L-kynurenine + H2O = 3-hydroxyanthranilate + L-alanine + H(+) [RHEA:25143]
